One subsystem of AGORA2 Escherichia coli ERR2221318, a genome-scale metabolic model of Escherichia coli ERR2221318, version 2.01: 18 reactions and 8 genes.

1. Hydrolysis of L-alanyl-L-aspartate, EC 3.4.11.23
   L-alanyl-L-aspartate + H2O ⇌ L-alanine + L-aspartate  (cytosol)
   Genes: ERR2221318.contigs.RAST.CDS.2091 or ERR2221318.contigs.RAST.CDS.2181 or ERR2221318.contigs.RAST.CDS.932 or ERR2221318.contigs.RAST.CDS.3735 or ERR2221318.contigs.RAST.CDS.222 or ERR2221318.contigs.RAST.CDS.3837 or ERR2221318.contigs.RAST.CDS.1051 or (ERR2221318.contigs.RAST.CDS.3837 or ERR2221318.contigs.RAST.CDS.581)

2. Hydrolysis of L-alanyl-L-glutamine, EC 3.4.11.23
   L-alanyl-L-glutamine + H2O ⇌ L-alanine + L-glutamine  (cytosol)
   Genes: ERR2221318.contigs.RAST.CDS.2091 or ERR2221318.contigs.RAST.CDS.2181 or ERR2221318.contigs.RAST.CDS.932 or ERR2221318.contigs.RAST.CDS.3735 or ERR2221318.contigs.RAST.CDS.222 or ERR2221318.contigs.RAST.CDS.3837 or ERR2221318.contigs.RAST.CDS.1051 or (ERR2221318.contigs.RAST.CDS.3837 or ERR2221318.contigs.RAST.CDS.581)

3. Hydrolysis of L-alanyl-L-glutamate, EC 3.4.11.23
   L-alanyl-L-glutamate + H2O ⇌ L-alanine + L-glutamate  (cytosol)
   Genes: ERR2221318.contigs.RAST.CDS.2091 or ERR2221318.contigs.RAST.CDS.2181 or ERR2221318.contigs.RAST.CDS.932 or ERR2221318.contigs.RAST.CDS.3735 or ERR2221318.contigs.RAST.CDS.222 or ERR2221318.contigs.RAST.CDS.3837 or ERR2221318.contigs.RAST.CDS.1051 or (ERR2221318.contigs.RAST.CDS.581 or ERR2221318.contigs.RAST.CDS.3837)

4. Hydrolysis of L-alanylglycine, EC 3.4.11.23
   L-alanylglycine + H2O ⇌ L-alanine + Glycine  (cytosol)
   Genes: ERR2221318.contigs.RAST.CDS.2091 or ERR2221318.contigs.RAST.CDS.2181 or ERR2221318.contigs.RAST.CDS.932 or ERR2221318.contigs.RAST.CDS.3735 or ERR2221318.contigs.RAST.CDS.222 or ERR2221318.contigs.RAST.CDS.3837 or ERR2221318.contigs.RAST.CDS.1051 or (ERR2221318.contigs.RAST.CDS.581 or ERR2221318.contigs.RAST.CDS.3837)

5. Hydrolysis of L-alanyl-L-histidine, EC 3.4.11.23
   L-alanyl-L-histidine + H2O ⇌ L-alanine + L-histidine  (cytosol)
   Genes: ERR2221318.contigs.RAST.CDS.2091 or ERR2221318.contigs.RAST.CDS.2181 or ERR2221318.contigs.RAST.CDS.932 or ERR2221318.contigs.RAST.CDS.3735 or ERR2221318.contigs.RAST.CDS.222 or ERR2221318.contigs.RAST.CDS.3837 or ERR2221318.contigs.RAST.CDS.1051 or (ERR2221318.contigs.RAST.CDS.581 or ERR2221318.contigs.RAST.CDS.3837)

6. Hydrolysis of L-alanyl-L-leucine, EC 3.4.11.23
   L-alanyl-L-leucine + H2O ⇌ L-alanine + L-leucine  (cytosol)
   Genes: ERR2221318.contigs.RAST.CDS.2091 or ERR2221318.contigs.RAST.CDS.2181 or ERR2221318.contigs.RAST.CDS.932 or ERR2221318.contigs.RAST.CDS.3735 or ERR2221318.contigs.RAST.CDS.222 or ERR2221318.contigs.RAST.CDS.3837 or ERR2221318.contigs.RAST.CDS.1051 or (ERR2221318.contigs.RAST.CDS.3837 or ERR2221318.contigs.RAST.CDS.581)

7. Hydrolysis of L-alanyl-L-threonine, EC 3.4.11.23
   L-alanyl-L-threonine + H2O ⇌ L-alanine + L-threonine  (cytosol)
   Genes: ERR2221318.contigs.RAST.CDS.2091 or ERR2221318.contigs.RAST.CDS.2181 or ERR2221318.contigs.RAST.CDS.932 or ERR2221318.contigs.RAST.CDS.3735 or ERR2221318.contigs.RAST.CDS.222 or ERR2221318.contigs.RAST.CDS.3837 or ERR2221318.contigs.RAST.CDS.1051 or (ERR2221318.contigs.RAST.CDS.3837 or ERR2221318.contigs.RAST.CDS.581)

8. Hydrolysis of L-methionyl-L-alanine, EC 3.4.11.23
   H2O + L-methionyl-L-alanine ⇌ L-alanine + L-methionine  (cytosol)
   Genes: ERR2221318.contigs.RAST.CDS.2091 or ERR2221318.contigs.RAST.CDS.2181 or ERR2221318.contigs.RAST.CDS.932 or ERR2221318.contigs.RAST.CDS.3735 or ERR2221318.contigs.RAST.CDS.222 or ERR2221318.contigs.RAST.CDS.3837 or ERR2221318.contigs.RAST.CDS.1051 or (ERR2221318.contigs.RAST.CDS.581 or ERR2221318.contigs.RAST.CDS.3837)

9. Hydrolysis of Glycyl-L-methionine, EC 3.4.11.23
   Glycyl-L-methionine + H2O ⇌ Glycine + L-methionine  (cytosol)
   Genes: ERR2221318.contigs.RAST.CDS.2091 or ERR2221318.contigs.RAST.CDS.2181 or ERR2221318.contigs.RAST.CDS.932 or ERR2221318.contigs.RAST.CDS.3735 or ERR2221318.contigs.RAST.CDS.222 or ERR2221318.contigs.RAST.CDS.3837 or ERR2221318.contigs.RAST.CDS.1051 or (ERR2221318.contigs.RAST.CDS.581 or ERR2221318.contigs.RAST.CDS.3837)

10. Hydrolysis of Glycyl-L-asparagine, EC 3.4.11.23
   Glycyl-L-asparagine + H2O ⇌ L-asparagine + Glycine  (cytosol)
   Genes: ERR2221318.contigs.RAST.CDS.2091 or ERR2221318.contigs.RAST.CDS.2181 or ERR2221318.contigs.RAST.CDS.932 or ERR2221318.contigs.RAST.CDS.3735 or ERR2221318.contigs.RAST.CDS.222 or ERR2221318.contigs.RAST.CDS.3837 or ERR2221318.contigs.RAST.CDS.1051 or (ERR2221318.contigs.RAST.CDS.3837 or ERR2221318.contigs.RAST.CDS.581)

11. Hydrolysis of Glycyl-L-aspartate, EC 3.4.11.23
   Glycyl-L-aspartate + H2O ⇌ L-aspartate + Glycine  (cytosol)
   Genes: ERR2221318.contigs.RAST.CDS.2091 or ERR2221318.contigs.RAST.CDS.2181 or ERR2221318.contigs.RAST.CDS.932 or ERR2221318.contigs.RAST.CDS.3735 or ERR2221318.contigs.RAST.CDS.222 or ERR2221318.contigs.RAST.CDS.3837 or ERR2221318.contigs.RAST.CDS.1051 or (ERR2221318.contigs.RAST.CDS.581 or ERR2221318.contigs.RAST.CDS.3837)

12. Hydrolysis of Glycyl-L-glutamine, EC 3.4.11.23
   Glycyl-L-glutamine + H2O ⇌ L-glutamine + Glycine  (cytosol)
   Genes: ERR2221318.contigs.RAST.CDS.2091 or ERR2221318.contigs.RAST.CDS.2181 or ERR2221318.contigs.RAST.CDS.932 or ERR2221318.contigs.RAST.CDS.3735 or ERR2221318.contigs.RAST.CDS.222 or ERR2221318.contigs.RAST.CDS.3837 or ERR2221318.contigs.RAST.CDS.1051 or (ERR2221318.contigs.RAST.CDS.581 or ERR2221318.contigs.RAST.CDS.3837)

13. Hydrolysis of Glycyl-L-glutamate, EC 3.4.11.23
   Glycyl-L-glutamate + H2O ⇌ L-glutamate + Glycine  (cytosol)
   Genes: ERR2221318.contigs.RAST.CDS.2091 or ERR2221318.contigs.RAST.CDS.2181 or ERR2221318.contigs.RAST.CDS.932 or ERR2221318.contigs.RAST.CDS.3735 or ERR2221318.contigs.RAST.CDS.222 or ERR2221318.contigs.RAST.CDS.3837 or ERR2221318.contigs.RAST.CDS.1051 or (ERR2221318.contigs.RAST.CDS.581 or ERR2221318.contigs.RAST.CDS.3837)

14. Hydrolysis of Glycylleucine, EC 3.4.11.2
   Glycylleucine + H2O ⇌ Glycine + L-leucine  (cytosol)
   Genes: ERR2221318.contigs.RAST.CDS.2091 or ERR2221318.contigs.RAST.CDS.2181 or ERR2221318.contigs.RAST.CDS.932 or ERR2221318.contigs.RAST.CDS.3735 or ERR2221318.contigs.RAST.CDS.222 or ERR2221318.contigs.RAST.CDS.3837 or ERR2221318.contigs.RAST.CDS.1051 or (ERR2221318.contigs.RAST.CDS.3837 or ERR2221318.contigs.RAST.CDS.581)

15. Hydrolysis of Glycylphenylalanine, EC 3.4.11.2
   Glycylphenylalanine + H2O ⇌ Glycine + L-phenylalanine  (cytosol)
   Genes: ERR2221318.contigs.RAST.CDS.2091 or ERR2221318.contigs.RAST.CDS.2181 or ERR2221318.contigs.RAST.CDS.932 or ERR2221318.contigs.RAST.CDS.3735 or ERR2221318.contigs.RAST.CDS.222 or ERR2221318.contigs.RAST.CDS.3837 or ERR2221318.contigs.RAST.CDS.1051 or (ERR2221318.contigs.RAST.CDS.581 or ERR2221318.contigs.RAST.CDS.3837)

16. Hydrolysis of Prolylglycine, EC 3.4.13.18
   Glycylproline + H2O ⇌ Glycine + L-proline  (cytosol)
   Genes: ERR2221318.contigs.RAST.CDS.2091 or ERR2221318.contigs.RAST.CDS.2181 or ERR2221318.contigs.RAST.CDS.932 or ERR2221318.contigs.RAST.CDS.3735 or ERR2221318.contigs.RAST.CDS.222 or ERR2221318.contigs.RAST.CDS.3837 or ERR2221318.contigs.RAST.CDS.1051 or (ERR2221318.contigs.RAST.CDS.3837 or ERR2221318.contigs.RAST.CDS.581)

17. Hydrolysis of Glycyl-L-tyrosine, EC 3.4.11.23
   Glycyl-L-tyrosine + H2O ⇌ Glycine + L-tyrosine  (cytosol)
   Genes: ERR2221318.contigs.RAST.CDS.2091 or ERR2221318.contigs.RAST.CDS.2181 or ERR2221318.contigs.RAST.CDS.932 or ERR2221318.contigs.RAST.CDS.3735 or ERR2221318.contigs.RAST.CDS.222 or ERR2221318.contigs.RAST.CDS.3837 or ERR2221318.contigs.RAST.CDS.1051 or (ERR2221318.contigs.RAST.CDS.581 or ERR2221318.contigs.RAST.CDS.3837)

18. Gly-Cys aminopeptidase
   Gly-Cys + H2O → L-cysteine + Glycine  (cytosol)
   Genes: ERR2221318.contigs.RAST.CDS.2091 or ERR2221318.contigs.RAST.CDS.2181 or ERR2221318.contigs.RAST.CDS.932 or ERR2221318.contigs.RAST.CDS.3735 or ERR2221318.contigs.RAST.CDS.222 or ERR2221318.contigs.RAST.CDS.3837 or ERR2221318.contigs.RAST.CDS.1051 or (ERR2221318.contigs.RAST.CDS.3837 or ERR2221318.contigs.RAST.CDS.581)

Genes: ERR2221318.contigs.RAST.CDS.2091, ERR2221318.contigs.RAST.CDS.2181, ERR2221318.contigs.RAST.CDS.932, ERR2221318.contigs.RAST.CDS.3735, ERR2221318.contigs.RAST.CDS.222, ERR2221318.contigs.RAST.CDS.3837, ERR2221318.contigs.RAST.CDS.1051, ERR2221318.contigs.RAST.CDS.581

Subsystem: Peptide metabolism